Organism: Chromochloris zofingiensis
Source: CzofingiensisCyc enzyme list, placed on PMN pathways by enzyme name (computationally predicted pathway/genome database)

Reactions in order:
1. L-glutamate + L-cysteine + ATP => γ-L-glutamyl-L-cysteine + ADP + phosphate + H+ (EC 6.3.2.2)
   no enzyme is linked to this step in the database
2. glycine + γ-L-glutamyl-L-cysteine + ATP => glutathione + ADP + phosphate + H+ (EC 6.3.2.3)
   enzyme: glutathione synthetase, encoded by Cz15g21040

Genes (1): Cz15g21040

Pathway name: glutathione biosynthesis

Identifier: GLUTATHIONESYN-PWY
Pathway class: Reductant Biosynthesis
Part of: γ-glutamyl cycle
Evidence in the reference record: experimental

Summary (from the reference record of this pathway):
General background: The tripeptide thiol glutathione (GSH; L-γ-glutamyl-L-cysteinylglycine) is ubiquitous in the vast majority of organisms. It is considered the most abundant low-molecular weight plant thiol reaching concentrations up to 2-3 mM in the cytoplasm [PMID 11489184]. In plants glutathione is linked to many processes, particularly to such involved in protection against a variety of environmental stresses [PMID 1530873]. Glutathione is an antioxidant that counteracts reactive oxygen species thus reducing oxidative stress. It is recognized as a major player in detoxifying xenobiotics [PMID 16665956] by forming less reactive or storage conjugates catalyzed by GHS S-transferases [PMID 15012285]. Glutathione has also been reported to detoxify air pollutants such as ozone and sulfur dioxide [PMID 16668420]. GHS is discussed as important storage form of reduced sulfur regulating inter-organ sulfur allocation and its biosynthesis seems to be coupled with the sulfate assimilation pathway (see sulfate reduction II (assimilatory)) [PMID 12481075]. Moreover, glutathione appears to act as signaling compound and its homeostasis is crucial for various pathways involved in cellular defense and sulfur metabolism [PMID 11997376]. Another main function of glutathione is to dispose supra-optimal concentrations of heavy metals such as cadmium that might affect enzyme functions and metabolic networks in plants. As a precursor for phytochelatin, the principal metal-binding agent in plants, glutathione is considered a vital component for the detoxification of heavy metals [PMID 16594069] [PMID 11402187]. About the pathway: The biosynthesis of glutathione is universally catalyzed in all organisms by two enzymes, glutamate-cysteine ligase [PMID 7937837] [PMID 15180996] regarded as the rate-limiting step of the pathway [PMID 1112810] and glutathione synthetase [PMID 8612643] [PMID 8914526] [PMID 15302873]. Those two steps comprise the conversion of L- glutamate, L-cysteine, glycine and 2 ATP to glutathione. The regulation of the plant enzymes is unlike those reported from other eucaryotes. For the glutamate-cysteine ligase a conformational change has been observed as means to modify enzyme activities in response to redox conditions. That differs from mammalian enzymes that regulate activity through a regulatory subunit of the enzyme [PMID 15180996].
